Glutathione biosynthesis in Aliiruegeria lutimaris

Class: Sulfur metabolism. Proteins placed by automatic annotation (unreviewed entries).

Sub-pathway: glutathione from L-cysteine and L-glutamate
Step 2 of 2: glutathione synthase (EC 6.3.2.3). Genes: gshB (SAMN04488026_102651, A0A1G8XIK5)
  gamma-L-glutamyl-L-cysteine + glycine + ATP = glutathione + ADP + phosphate + H(+) [RHEA:13557]
